Organism: Streptomonospora litoralis. Proteins placed by automatic annotation (unreviewed entries).

Sub-pathway: dUMP from dCTP
Step 1 of 1: dCTP deaminase (dUMP-forming) (EC 3.5.4.30). Genes: dcd (EKD16_23505, A0A4P6QAB6)
  dCTP + 2 H2O = dUMP + NH4(+) + diphosphate [RHEA:19205]

Sub-pathway: dUMP from dCTP (dUTP route)
Step 2 of 2: dUTP diphosphatase (EC 3.6.1.23). Genes: dut (EKD16_14770, A0A4P6Q731)
  dUTP + H2O = dUMP + diphosphate + H(+) [RHEA:10248]

Pathway: dUMP biosynthesis (pyrimidine metabolism) in Streptomonospora litoralis.
